Peroxisome - Chromobacterium vaccinii
KEGG pathway cvc04146
Organism: Chromobacterium vaccinii (Prokaryotes > Bacteria > Betaproteobacteria > Chromobacterium)
Derived from the reference map by orthology, which does not show that the pathway is active here.
Only part of this genome's gene assignments is listed here.
Class: Cellular Processes > Transport and catabolism

[Genes]
* BKX93_09170: isocitrate dehydrogenase (NADP(+)) [K00031; EC 1.1.1.42]
* BKX93_21990: hydroxymethylglutaryl-CoA lyase [K01640; EC 4.1.3.4]
* BKX93_08570: AMP-dependent synthetase [K01897; EC 6.2.1.3]
* BKX93_14975: long-chain-fatty-acid--CoA ligase [K01897; EC 6.2.1.3]
* BKX93_17275: long-chain fatty acid--CoA ligase [K01897; EC 6.2.1.3]
* BKX93_20305: long-chain-fatty-acid--CoA ligase [K01897; EC 6.2.1.3]
* BKX93_05210: NADH pyrophosphatase [K03426; EC 3.6.1.22]
* BKX93_03200: catalase HPII [K03781; EC 1.11.1.6]
* BKX93_08615: catalase [K03781; EC 1.11.1.6]
* BKX93_03340: superoxide dismutase [K04564; EC 1.15.1.1]
* BKX93_11205: superoxide dismutase [K04564; EC 1.15.1.1]
